Organism: Haloarcula mannanilytica. Proteins placed by automatic annotation (unreviewed entries).

Other members. Genes: Harman_15100 (A0A4C2EGJ2), Harman_15090 (A0A4C2EGM9)

Pathway: poly-(R)-3-hydroxybutanoate biosynthesis (biopolymer metabolism) in Haloarcula mannanilytica.
